Pathway: Fructose and mannose metabolism - Acidithiobacillus ferriphilus
KEGG pathway afp00051
Organism: Acidithiobacillus ferriphilus (Prokaryotes > Bacteria > other Pseudomonadota > Acidithiobacillus)
Derived from the reference map by orthology, which does not show that the pathway is active here.
Class: Metabolism > Carbohydrate metabolism

GDP-Man biosynthesis, Fru-6P => GDP-Man (module M01000, complete in this genome)
1. D-Fructose 6-phosphate <=> D-Mannose 6-phosphate. D-Mannose 6-phosphate <=> D-Fructose 6-phosphate (R00772, EC 5.3.1.8). Catalysed by mannose-1-phosphate guanylyltransferase / mannose-6-phosphate isomerase: K1Y48_08120.
2. D-Mannose 6-phosphate <=> D-Mannose 1-phosphate (R01818, EC 5.4.2.8). Catalysed by phosphomannomutase: K1Y48_10830.
3. D-Mannose 1-phosphate => GDP-mannose. GTP + D-Mannose 1-phosphate <=> Diphosphate + GDP-mannose (R00885, EC 2.7.7.13). Catalysed by mannose-1-phosphate guanylyltransferase / mannose-6-phosphate isomerase: K1Y48_08120.

GDP-D-Rha biosynthesis, GDP-Man => GDP-D-Rha (module M01018, complete in this genome)
1. GDP-mannose => GDP-4-dehydro-6-deoxy-D-mannose. GDP-mannose <=> GDP-4-dehydro-6-deoxy-D-mannose + H2O (R00888, EC 4.2.1.47). Catalysed by GDPmannose 4,6-dehydratase: gmd (K1Y48_08190).
2. GDP-4-dehydro-6-deoxy-D-mannose <=> GDP-6-deoxy-D-mannose. GDP-6-deoxy-D-mannose + NAD+ <=> GDP-4-dehydro-6-deoxy-D-mannose + NADH + H+ (R03397, EC 1.1.1.281). Catalysed by GDP-4-dehydro-6-deoxy-D-mannose reductase: K1Y48_08195. Alternatively: GDP-6-deoxy-D-mannose + NADP+ <=> GDP-4-dehydro-6-deoxy-D-mannose + NADPH + H+ (R03399, EC 1.1.1.281). Catalysed by GDP-4-dehydro-6-deoxy-D-mannose reductase: K1Y48_08195.

Further reactions
  D-Fructose => D-Fructose 6-phosphate. ATP + D-Fructose <=> ADP + D-Fructose 6-phosphate (R00760, EC 2.7.1.4). Catalysed by fructokinase: K1Y48_11385.
  D-Fructose 6-phosphate => D-Fructose 1,6-bisphosphate. ATP + D-Fructose 6-phosphate <=> ADP + D-Fructose 1,6-bisphosphate (R00756, EC 2.7.1.11). Catalysed by 6-phosphofructokinase 2: K1Y48_10470.
  D-Fructose 1,6-bisphosphate => D-Fructose 6-phosphate. D-Fructose 1,6-bisphosphate + H2O <=> D-Fructose 6-phosphate + Orthophosphate (R00762, EC 3.1.3.11). Catalysed by fructose-1,6-bisphosphatase II: glpX (K1Y48_03630); fructose-1,6-bisphosphatase I: K1Y48_07165.
  D-Fructose 1,6-bisphosphate <=> D-Glyceraldehyde 3-phosphate. D-Fructose 1,6-bisphosphate <=> Glycerone phosphate + D-Glyceraldehyde 3-phosphate (R01068, EC 4.1.2.13). Catalysed by fructose-bisphosphate aldolase, class II: fba (K1Y48_03655), K1Y48_06460, K1Y48_11805; fructose-bisphosphate aldolase / 6-deoxy-5-ketofructose 1-phosphate synthase: K1Y48_06025, K1Y48_10460.
  D-Glyceraldehyde 3-phosphate <=> Glycerone phosphate (R01015, EC 5.3.1.1). Catalysed by triosephosphate isomerase (TIM): tpiA (K1Y48_02020).
  D-Fructose 1-phosphate <=> Glycerone phosphate + D-Glyceraldehyde (R02568, EC 4.1.2.13). Catalysed by fructose-bisphosphate aldolase, class II: fba, K1Y48_06460, K1Y48_11805; fructose-bisphosphate aldolase / 6-deoxy-5-ketofructose 1-phosphate synthase: K1Y48_06025, K1Y48_10460.
  D-Mannose => D-Mannose 6-phosphate. Protein N(pi)-phospho-L-histidine + D-Mannose <=> Protein histidine + D-Mannose 6-phosphate (R02630, EC 2.7.1.191). Catalysed by mannose PTS system EIIA component: K1Y48_06950.

Modules complete in this genome
  GDP-Man biosynthesis, Fru-6P => GDP-Man (M01000)
  GDP-D-Rha biosynthesis, GDP-Man => GDP-D-Rha (M01018)
